Molybdopterin biosynthesis in Lasiodiplodia theobromae

Class: Cofactor biosynthesis. Proteins placed by automatic annotation (unreviewed entries).

Member: molybdopterin synthase (EC 2.8.1.12). Genes: nit-8 (DBV05_g8576, A0A5N5D4U3)
  2 [molybdopterin-synthase sulfur-carrier protein]-C-terminal-Gly-aminoethanethioate + cyclic pyranopterin phosphate + H2O = molybdopterin + 2 [molybdopterin-synthase sulfur-carrier protein]-C-terminal Gly-Gly + 2 H(+) [RHEA:26333]
Member: molybdopterin molybdotransferase (EC 2.10.1.1); molybdopterin adenylyltransferase (EC 2.7.7.75). Genes: GPHN (DBV05_g2028, A0A5N5DNB4)
  adenylyl-molybdopterin + molybdate = Mo-molybdopterin + AMP + H(+) [RHEA:35047]
  molybdopterin + ATP + H(+) = adenylyl-molybdopterin + diphosphate [RHEA:31331]
Member: molybdopterin-synthase adenylyltransferase (EC 2.7.7.80); molybdopterin synthase sulfurtransferase (EC 2.8.1.11). Genes: uba4 (DBV05_g682, A0A5N5DUV1)
  [molybdopterin-synthase sulfur-carrier protein]-C-terminal Gly-Gly + ATP + H(+) = [molybdopterin-synthase sulfur-carrier protein]-C-terminal Gly-Gly-AMP + diphosphate [RHEA:43616]
  [molybdopterin-synthase sulfur-carrier protein]-C-terminal Gly-Gly-AMP + S-sulfanyl-L-cysteinyl-[cysteine desulfurase] + AH2 = [molybdopterin-synthase sulfur-carrier protein]-C-terminal-Gly-aminoethanethioate + L-cysteinyl-[cysteine desulfurase] + A + AMP + 2 H(+) [RHEA:48612]
Member: GTP 3',8-cyclase (EC 4.1.99.22). Genes: mocs1 (DBV05_g9212, A0A5N5CT88)
  GTP + AH2 + S-adenosyl-L-methionine = (8S)-3',8-cyclo-7,8-dihydroguanosine 5'-triphosphate + 5'-deoxyadenosine + L-methionine + A + H(+) [RHEA:49576]
Other members. Genes: moaC (DBV05_g9211, A0A5N5CT63), cnxG (DBV05_g6806, A0A5N5DBG8)
